Organism: Acidiphilium rubrum. Proteins placed by automatic annotation (unreviewed entries).

Member: L-erythrulose-1-phosphate isomerase (EC 5.3.1.33). Genes: tpiA (SAMN05421828_10244, A0A8G2FCV3)
  L-erythrulose 1-phosphate = D-erythrulose 4-phosphate [RHEA:49588]

Pathway: erythritol degradation (carbohydrate metabolism) in Acidiphilium rubrum.
